Organism: Macaca mulatta

Ligands in cell-cell communication lists:
1. DKK1: listed by ConnectomeDB2025; inferred from the human pair; PMID 12050670
2. DKK2: listed by ConnectomeDB2025; inferred from the human pair; PMID 12527209
3. DKK3: listed by ConnectomeDB2025; inferred from the human pair; PMID 20370576
4. DKK4: listed by ConnectomeDB2025; inferred from the human pair; PMID 12527209

Receptor: KREMEN2